MapMan bin: Protein modification > phosphorylation > TKL protein kinase superfamily > protein kinase (LRR-III)
Species: Triticum dicoccoides
Database: MapMan bin assignment (PLAZA 5.0)
Identifier: 18.4.1.3
Parent bin: Protein modification > phosphorylation > TKL protein kinase superfamily

Genes assigned to this bin (70):
LOC119269404 LOC119269861 LOC119277401 LOC119277710 LOC119277869 LOC119279168 LOC119283967 LOC119284971 LOC119285437 LOC119285546 LOC119285622 LOC119286135 LOC119286892 LOC119290668 LOC119291163 LOC119296243 LOC119321058 LOC119335959 LOC119339861 LOC119341484 LOC119341503 LOC119348700 LOC119353265 LOC119353722 LOC119354470
LOC119356162 LOC119362387 LOC119362902 LOC119363827 LOC119365535 TRIDC2AG010550 TRIDC2AG016200 TRIDC2AG047780 TRIDC2AG063630 TRIDC2AG072080 TRIDC2BG012810 TRIDC2BG019510 TRIDC2BG050280 TRIDC2BG063550 TRIDC3AG004050 TRIDC3AG019810 TRIDC3AG032510 TRIDC3BG024980 TRIDC3BG037120 TRIDC4AG022820 TRIDC4AG037940 TRIDC4BG007320 TRIDC4BG011550 TRIDC4BG021560 TRIDC4BG023360
TRIDC4BG033040 TRIDC5AG003870 TRIDC5AG026530 TRIDC5AG033120 TRIDC5BG003990 TRIDC5BG027720 TRIDC5BG034800 TRIDC6AG021680 TRIDC6AG037700 TRIDC6BG044620 TRIDC7AG019970 TRIDC7AG027070 TRIDC7AG027320 TRIDC7AG031430 TRIDC7AG050260 TRIDC7AG068130 TRIDC7AG073370 TRIDC7BG018040 TRIDC7BG043510 TRIDC7BG069640
